chlorophyll a biosynthesis I

Organism: Zea mays M162W
Source: MaizeGDB_E2P2_M162W E2P2 pathway table (computationally predicted pathway/genome database)

Identifier: PWY-5086
Pathway class: Chlorophyll a Biosynthesis
Linked pathways: chlorophyll a -> chlorophyll a degradation I; chlorophyllide a -> 3,8-divinyl-chlorophyllide a biosynthesis I (aerobic, light-dependent)
Evidence in the reference record: author statement, computational

Summary (from the reference record of this pathway):
General Information: chlorophyll a (Chla) and chlorophyll b (Chlb) are light harvesting pigments that function to capture photons and transfer them to the reaction centers. Chla and Chlb share the same structure except for the side chain at C-7 which is a methyl group in Chla and a formyl group in Chlb. Chla biosynthesis occurs via a number of routes including the esterification of chlorophyllide a with phytyl diphosphate (this pathway). chlorophyll a is found in all green plants, cyanobacteria, euglenozoa, and all photosynthetic algae. Enzyme Information: The enzyme responsible for the esterification reaction (chlorophyll synthase) was shown to prefer phytyl diphosphate to geranylgeranyl diphosphate as cosubstrate, and could perform the esterification reaction both with Chla and Chlb.

Steps:
1. 3,8-divinyl chlorophyllide a + NADPH + H+ => chlorophyllide a + NADP+ (EC 1.3.1.75; RXN-5286)
   enzyme: 3,8-divinyl protochlorophyllide a 8-vinyl-reductase (NADPH), encoded by Zm00033ab017960, Zm00033ab240400
2. chlorophyllide a + phytyl diphosphate + H+ => chlorophyll a + diphosphate (EC 2.5.1.62; RXN1F-66)
   enzyme: chlorophyll synthase, encoded by Zm00033ab303580

Genes (3): Zm00033ab017960, Zm00033ab240400, Zm00033ab303580
